# Sutterella megalosphaeroides 6FBBBH3

Carbohydrate-active enzymes of this genome, by CAZy family (locus or protein name [GenBank protein]).
Taxonomy ID: 2494234
Lineage: cellular organisms; Bacteria; Pseudomonadati; Pseudomonadota; Betaproteobacteria; Burkholderiales; Sutterellaceae; Sutterella
Glycoside Hydrolases (GH) in 7 proteins; GlycosylTransferases (GT) in 16 proteins; Carbohydrate Esterases (CE) in 1 proteins; Carbohydrate-Binding Modules (CBM) in 2 proteins

GH3 (1): S6FBBBH3_18830 (NagZ) [BBF23992.1]
GH23 (2): S6FBBBH3_01330 [BBF22242.1]; S6FBBBH3_04400 [BBF22549.1]
GH23+CBM50+CBM50+CBM50+CBM50+CBM50+CBM50 (1): S6FBBBH3_04840 [BBF22593.1]
GH102 (1): S6FBBBH3_03450 [BBF22454.1]
GH103 (1): S6FBBBH3_18030 (Sltb1) [BBF23912.1]
GHnc (1): SUTMEG_01860 [BBF22295.1]
GT2 (4): S6FBBBH3_05010 [BBF22610.1]; S6FBBBH3_05000 [BBF22609.1]; S6FBBBH3_08800 [BBF22989.1]; S6FBBBH3_14600 [BBF23569.1]
GT9 (3): S6FBBBH3_04860 [BBF22595.1]; S6FBBBH3_04880 (WaaF) [BBF22597.1]; S6FBBBH3_00460 (RfaC) [BBF22155.1]
GT19 (1): S6FBBBH3_08230 (LpxB) [BBF22932.1]
GT28 (1): S6FBBBH3_03960 (MurG) [BBF22505.1]
GT30 (1): S6FBBBH3_00450 (KdtA) [BBF22154.1]
GT51 (2): S6FBBBH3_06880 [BBF22797.1]; S6FBBBH3_03220 [BBF22431.1]
GT104 (1): S6FBBBH3_15910 (fragment) [BBF23700.1]
GT107+GT107 (1): SUTMEG_14650 (LipA) [BBF23574.1]
GT119 (2): SUTMEG_03950 (FtsW) [BBF22504.1]; SUTMEG_01850 (MrdB) [BBF22294.1]
CE11 (1): S6FBBBH3_04020 (LpxC) [BBF22511.1]
CBM50 (1): S6FBBBH3_19620 [BBF24071.1]